MapMan bin: Vesicle trafficking > exocytic trafficking > exocytosis regulation
Species: Arabidopsis thaliana
Database: MapMan bin assignment (MapMan store resource 532)
Identifier: 22.4.2
Parent bin: Vesicle trafficking > exocytic trafficking
Child terms with annotated genes: Vesicle trafficking > exocytic trafficking > exocytosis regulation > Exocyst-associated SCD complex (6); Vesicle trafficking > exocytic trafficking > exocytosis regulation > regulatory protein (SCAMP) (5); Vesicle trafficking > exocytic trafficking > exocytosis regulation > regulatory protein (NERD1) (1)

Vesicle trafficking > exocytic trafficking > exocytosis regulation > Exocyst-associated SCD complex (6):
AT3G48860, AT4G08630, AT4G25070, AT5G13260, AT5G23700, SCD1

Vesicle trafficking > exocytic trafficking > exocytosis regulation > regulatory protein (SCAMP) (5):
SC3, SCAMP2, SCAMP3, SCAMP4, SCAMP5

Vesicle trafficking > exocytic trafficking > exocytosis regulation > regulatory protein (NERD1) (1):
- AT3G51050 (FG-GAP repeat-containing protein)
